GK2
Organism: Homo sapiens
Evidence: text mining, prediction, high-throughput screens or automatic expansion of pathway diagrams; not curated as such by hand
Identifier: Q14410
Protein name: Glycerol kinase 2

Text-mined or predicted regulation:
1. Transcription factors without a cited paper, each regulates transcription of GK2: TAL1 [PAZAR, DoRothEA confidence D]